# Multi-process regulation > phosphatidylinositol and inositol phosphate system > biosynthesis > phosphatidylinositol kinase activities > phosphatidylinositol 4-kinase activities > phosphatidylinositol 4-kinase (PI4K-beta)

Organism: Chlamydomonas reinhardtii
Source: MapMan bin assignment (PLAZA 5.0)

Genes assigned to this bin (1):
- CHLRE_06g304650v5 (uncharacterized protein)

Identifier: 27.5.1.4.2.2
Parent bin: Multi-process regulation > phosphatidylinositol and inositol phosphate system > biosynthesis > phosphatidylinositol kinase activities > phosphatidylinositol 4-kinase activities
